Organism: Arabidopsis thaliana
Source: PlantRegMap
Method: promoter scan with the factor's binding motif, no further support

Genes with the motif in their promoter (327):
2-Cys Prx B, ABCG31, AGO2, AIP3, ARP9, ASG1, ASIL1, ASY3, AT1G01450, AT1G02420, AT1G05710, AT1G06265, AT1G07160, AT1G07170, AT1G09590, AT1G10280, AT1G11320, AT1G13610, AT1G13850, AT1G14810, AT1G15385, AT1G15885, AT1G16635, AT1G16640, AT1G20130,
AT1G21281, AT1G21529, AT1G23680, AT1G28040, AT1G29250, AT1G31130, AT1G32730, AT1G33490, AT1G33500, AT1G35660, AT1G36730, AT1G36732, AT1G37000, AT1G41820, AT1G42525, AT1G45403, AT1G48190, AT1G48700, AT1G48720, AT1G49938, AT1G49940, AT1G51020, AT1G53610, AT1G54050, AT1G58150,
AT1G58807, AT1G58848, AT1G59124, AT1G59218, AT1G59860, AT1G60750, AT1G61190, AT1G62510, AT1G62730, AT1G65250, AT1G66500, AT1G66510, AT1G66610, AT1G67000, AT1G67450, AT1G67856, AT1G68585, AT1G68700, AT1G69250, AT1G73400, AT1G73490, AT1G75980, AT1G76980, AT1G80450, AT2G03565,
AT2G05645, AT2G05790, AT2G06000, AT2G06667, AT2G07669, AT2G13273, AT2G15010, AT2G15292, AT2G17036, AT2G17170, AT2G21390, AT2G21810, AT2G23110, AT2G23390, AT2G23834, AT2G24513, AT2G24680, AT2G27580, AT2G27790, AT2G28020, AT2G29360, AT2G29600, AT2G30320, AT2G32140, AT2G32350,
AT2G33760, AT2G34370, AT2G34450, AT2G34530, AT2G34540, AT2G34585, AT2G36350, AT2G36895, AT2G37540, AT2G40360, AT2G42650, AT2G43470, AT2G43560, AT2G44130, AT2G47200, AT2G47210, AT3G02690, AT3G07090, AT3G07260, AT3G08947, AT3G14981, AT3G17400, AT3G18310, AT3G18900, AT3G20510,
AT3G21140, AT3G21945, AT3G23660, AT3G24330, AT3G24880, AT3G26115, AT3G26510, AT3G26855, AT3G32410, AT3G43833, AT3G46390, AT3G46585, AT3G46770, AT3G50520, AT3G51710, AT3G52155, AT3G52510, AT3G55240, AT3G56500, AT3G60470, AT3G60710, AT3G61111, AT3G61340, AT3G62620, AT4G00980,
AT4G00985, AT4G04260, AT4G08485, AT4G12580, AT4G14300, AT4G14970, AT4G16015, AT4G16030, AT4G16450, AT4G16451, AT4G16550, AT4G16745, AT4G17410, AT4G17780, AT4G18080, AT4G20840, AT4G21460, AT4G22740, AT4G27657, AT4G28290, AT4G32590, AT4G33110, AT4G34412, AT4G37685, AT5G02080,
AT5G02385, AT5G04750, AT5G06280, AT5G08300, AT5G09910, AT5G10320, AT5G10880, AT5G11410, AT5G11730, AT5G13070, AT5G13130, AT5G13410, AT5G14020, AT5G14820, AT5G15040, AT5G17190, AT5G18340, AT5G18850, AT5G19172, AT5G22390, AT5G22520, AT5G23830, AT5G24240, AT5G25102, AT5G25280,
AT5G28235, AT5G28420, AT5G32440, AT5G35890, AT5G37920, AT5G41800, AT5G42470, AT5G43490, AT5G46430, AT5G46980, AT5G47000, AT5G47830, AT5G50830, AT5G51440, AT5G53720, AT5G56350, AT5G60963, AT5G61560, AT5G61820, AT5G62200, AT5G64395, AT5G64400, AT5G65015, AT5G65740, AT5G65750,
AT5G65840, AT5G65850, AT5G65860, AtCDC48B, ATCHX5, bZIP48, CDC48, CM2, Cpn60beta2, Cpn60beta3, CYCB2;2, CYP707A4, CYP735A1, D2HGDH, DL1E, DPBF2, DRT111, ECT6, EDL3, emb1688, EMB2775, EXO70H4, EYE, FBA6, FEY,
Fh5, FKBP15-1, FLA1, FRS3, FUS5, GC1, GOS11, GPAT8, GSTU3, GSTU5, Hop2, HPA1, HSD3, HST, IREG1, JRG21, LGT8, LOS2, MAX2, MEF7, MIR850, MLP165, MPL1, MSH1, MSRB8,
NAC2, NdhT, NDPK2, NPH3, NTL9, OLEO1, PAP19, PARC6, PDIL5-4, PERK14, PEX7, PGSIP8, PHOT1, PMSR4, PS2, PSAD-1, PSBP-2, PSK6, PUX5, QWRF9, RAB18, RAD52-1, RALFL10, RANBP1, ROPGEF9,
RPS6, RTFL11, RUB3, SAC3C, SAUR28, SBI1, SDR2, SK14, SK19, SKIP4, SNRK2.3, SOL1, SULTR3;1, SYN1, TAF5, TBL15, TIL2, TPX1, TRFL3, TRS120, TSBtype2, UBC11, UCNL, UGT72E2, UGT73B3,
WR3, ZAT7

Regulon: HSFB3 targets
Transcription factor gene: AT2G41690
Family: HSF
Product: heat shock transcription factor B3
